UDP-alpha-D-xylose biosynthesis in Phenylobacterium soli

Class: Nucleotide-sugar biosynthesis. Proteins placed by automatic annotation (unreviewed entries).

Other members. Genes: DJ017_09945 (A0A328AIS0), DJ017_04150 (A0A328AK48), DJ017_10905 (A0A328AK72)
